L-proline degradation into L-glutamate in Geodermatophilus ruber

Class: Amino-acid degradation. Proteins placed by automatic annotation (unreviewed entries).

Sub-pathway: L-glutamate from L-proline
Step 1 of 2: proline dehydrogenase (EC 1.5.5.2). Genes: SAMN04488085_10575 (A0A1I4E0E3)
  L-proline + a quinone = (S)-1-pyrroline-5-carboxylate + a quinol + H(+) [RHEA:23784]
Step 2 of 2: L-glutamate gamma-semialdehyde dehydrogenase (EC 1.2.1.88). Genes: SAMN04488085_10576 (A0A1I4DXD5)
  L-glutamate 5-semialdehyde + NAD(+) + H2O = L-glutamate + NADH + 2 H(+) [RHEA:30235]
